# Selenocompound metabolism - Kerstersia gyiorum
KEGG pathway kgy00450
Organism: Kerstersia gyiorum (Prokaryotes > Bacteria > Betaproteobacteria > Kerstersia)
Projected from a reference pathway through KEGG orthologs, so not all of it need apply to this organism.
Class: Metabolism > Metabolism of other amino acids

## Reactions
* Selenate => Adenylyl selenate. ATP + Selenate <=> Diphosphate + Adenylyl selenate (R04929, EC 2.7.7.4). Catalysed by sulfate adenylyltransferase subunit 1: EHF36_02230; sulfate adenylyltransferase subunit 2: cysD (EHF36_02225).
* L-Selenocystathionine => Selenohomocysteine. L-Selenocystathionine + H2O <=> Selenohomocysteine + Ammonia + Pyruvate (R04941, EC 4.4.1.13). Catalysed by cysteine-S-conjugate beta-lyase: metC (EHF36_00475).
* Selenohomocysteine => L-Selenomethionine. Selenohomocysteine + 5-Methyltetrahydropteroyltri-L-glutamate <=> L-Selenomethionine + Tetrahydropteroyltri-L-glutamate (R09365, EC 2.1.1.14). Catalysed by 5-methyltetrahydropteroyltriglutamate--homocysteine methyltransferase: EHF36_06090, EHF36_11015.
* L-Selenomethionine => Selenomethionyl-tRNA(Met). ATP + L-Selenomethionine + tRNA(Met) <=> AMP + Diphosphate + Selenomethionyl-tRNA(Met) (R04773, EC 6.1.1.10). Catalysed by methionyl-tRNA synthetase: EHF36_14650.
* Selenite => Hydrogen selenide. Hydrogen selenide + 3 NADP+ + 3 H2O <=> Selenite + 3 NADPH + 5 H+ (R03596, EC 1.8.1.9). Catalysed by thioredoxin reductase (NADPH): trxB (EHF36_13225).
* Methylselenic acid => Methaneselenol. 2 NADPH + 2 H+ + Methylselenic acid <=> 2 NADP+ + 2 H2O + Methaneselenol (R09372, EC 1.8.1.9). Catalysed by thioredoxin reductase (NADPH): trxB.
